# Sphingolipid metabolism - Burkholderia semiarida
KEGG pathway bser00600
Organism: Burkholderia semiarida (Prokaryotes > Bacteria > Betaproteobacteria > Burkholderia)
Genes are placed on KEGG's reference pathway by orthology. The organism may not use every step.
Only part of this genome's gene assignments is listed here.
Class: Metabolism > Lipid metabolism

[Reactions]
  N-Acylsphingosine => Glucosylceramide. UDP-glucose + N-Acylsphingosine <=> UDP + Glucosylceramide (R01497, EC 2.4.1.80). Catalysed by ceramide glucosyltransferase: hpnI (R0290_05725).
